Organism: Homo sapiens

Components:
MYC (Myc proto-oncogene protein, UniProt P01106)
RASA1 (Ras GTPase-activating protein 1, UniProt P20936)
CHD9 (ATP-dependent chromatin remodeler CHD9, UniProt Q3L8U1)

hu.MAP: huMAP3_11590.1
Evidence: machine learning method evidence used in automatic assertion (ECO:0008004)

Complex: Predicted complex CHD9-MYC-RASA1
Complex Portal accession: CPX-16806